Coenzyme metabolism > thiamine pyrophosphate biosynthesis > hydroxymethylpyrimidine diphosphate biosynthesis > hydroxymethylpyrimidine phosphate synthase (ThiC)
Magnolia biondii, MapMan bin assignment (PLAZA 5.0)

Identifier: 7.2.1.1
Parent bin: Coenzyme metabolism > thiamine pyrophosphate biosynthesis > hydroxymethylpyrimidine diphosphate biosynthesis

Genes assigned to this bin (1):
- MBI05_g03463_MAGBIO
